NAD(+) biosynthesis in Saccharomonospora piscinae

Class: Cofactor biosynthesis. Proteins placed by automatic annotation (unreviewed entries).

Sub-pathway: iminoaspartate from L-aspartate (oxidase route)
Step 1 of 1: L-aspartate oxidase (EC 1.4.3.16). Genes: B1813_20540 (A0A1V8ZX11)
  L-aspartate + O2 = iminosuccinate + H2O2 [RHEA:25876]

Sub-pathway: nicotinate D-ribonucleotide from nicotinate
Step 1 of 1: nicotinate phosphoribosyltransferase (EC 6.3.4.21). Genes: B1813_08530 (A0A1V9A5R3)
  5-phospho-alpha-D-ribose 1-diphosphate + nicotinate + ATP + H2O = nicotinate beta-D-ribonucleotide + ADP + phosphate + diphosphate [RHEA:36163]

Sub-pathway: nicotinate D-ribonucleotide from quinolinate
Step 1 of 1: nicotinate-nucleotide diphosphorylase (carboxylating) (EC 2.4.2.19). Genes: B1813_20545 (A0A1V8ZWP6)
  nicotinate beta-D-ribonucleotide + CO2 + diphosphate = quinolinate + 5-phospho-alpha-D-ribose 1-diphosphate + 2 H(+) [RHEA:12733]

Sub-pathway: deamido-NAD(+) from nicotinate D-ribonucleotide
Step 1 of 1: nicotinate-nucleotide adenylyltransferase (EC 2.7.7.18). Genes: nadD (B1813_21470, A0A1V8ZXL0)
  nicotinate beta-D-ribonucleotide + ATP + H(+) = deamido-NAD(+) + diphosphate [RHEA:22860]

Sub-pathway: NAD(+) from deamido-NAD(+) (L-Gln route)
Step 1 of 1: NAD(+) synthase (glutamine-hydrolyzing) (EC 6.3.5.1). Genes: nadE (B1813_18085, A0A1V8ZZH7)
  deamido-NAD(+) + L-glutamine + ATP + H2O = L-glutamate + AMP + diphosphate + NAD(+) + H(+) [RHEA:24384]

Not placed at a step:
Other members. Genes: B1813_20535 (A0A1V8ZWK7)
